Pathway: Flagellar assembly - Waddlia chondrophila
KEGG pathway wch02040
Organism: Waddlia chondrophila (Prokaryotes > Bacteria > Chlamydiota > Waddlia)
The steps and any description are KEGG's general ones. This genome's genes are matched to them by orthology.
Class: Cellular Processes > Cell motility

Genes:
- sctQ1 (wcw_1619): putative type III secretion translocase SctQ [K02417]
- sctQ3 (wcw_1620): putative type III secretion translocase SctQ [K02417]
- rpoD (wcw_1949): RNA polymerase sigma factor rpoD [K03086]
- rpoN (wcw_0173): RNA polymerase sigma-54 factor [K03092]
